Organism: Tepidimonas thermarum. Proteins placed by automatic annotation (unreviewed entries).

Member: cytochrome-c oxidase (EC 7.1.1.9). Genes: ctaD (Tther_02344, A0A554WX01), ccoN1 (Tther_01015, A0A554X385)
  4 Fe(II)-[cytochrome c] + O2 + 8 H(+)(in) = 4 Fe(III)-[cytochrome c] + 2 H2O + 4 H(+)(out) [RHEA:11436]
Other members. Genes: ccoP (Tther_01018, A0A554X389)

Pathway: oxidative phosphorylation (energy metabolism) in Tepidimonas thermarum.
